Tetrahydrofolate biosynthesis in Anaerococcus prevotii DSM 20548

Class: Cofactor biosynthesis. Proteins placed by automatic annotation (unreviewed entries).

Other members. Genes: Apre_1626 (C7REN4)
